Organism: Lachnellula cervina. Proteins placed by automatic annotation (unreviewed entries).

Sub-pathway: isopentenyl diphosphate from (R)-mevalonate
Step 1 of 3: mevalonate kinase (EC 2.7.1.36). Genes: ERG12 (LCER1_G007860, A0A7D8YIQ1)
  (R)-mevalonate + ATP = (R)-5-phosphomevalonate + ADP + H(+) [RHEA:17065]
Step 2 of 3: phosphomevalonate kinase (EC 2.7.4.2). Genes: erg8 (LCER1_G006046, A0A7D8YW80)
  (R)-5-phosphomevalonate + ATP = (R)-5-diphosphomevalonate + ADP [RHEA:16341]
Step 3 of 3: diphosphomevalonate decarboxylase (EC 4.1.1.33). Genes: MVD1 (LCER1_G000339, A0A7D8UVA0)
  (R)-5-diphosphomevalonate + ATP = isopentenyl diphosphate + ADP + CO2 + phosphate [RHEA:23732]

Pathway: isopentenyl diphosphate biosynthesis via mevalonate pathway (isoprenoid biosynthesis) in Lachnellula cervina.
